Polypeptide chain elongation in Aspergillus hiratsukae

Class: Protein biosynthesis. Proteins placed by automatic annotation (unreviewed entries).

Member. Genes: CNMCM5793_000065 (A0A8H6UEW9)
  ATP + H2O = ADP + phosphate + H(+) [RHEA:13065]
Other members. Genes: MEF1 (CNMCM5793_008876, A0A8H6PVG0)
